Lipopolysaccharide biosynthesis in Flavobacterium arcticum

Class: Bacterial outer membrane biogenesis. Proteins placed by automatic annotation (unreviewed entries).

Member: 3-deoxy-8-phosphooctulonate synthase (EC 2.5.1.55). Genes: DVK85_11770 (A0A345HE58)
  D-arabinose 5-phosphate + phosphoenolpyruvate + H2O = 3-deoxy-alpha-D-manno-2-octulosonate-8-phosphate + phosphate [RHEA:14053]
